A KEGG organism pathway
Organism: Leguminivora glycinivorella (soybean pod borer) (Eukaryotes > Animals > Insects > Lepidoptera)
Genes are placed on KEGG's reference pathway by orthology. The organism may not use every step.

[Interactions and regulation (reference wiring, genes placed by orthology)]
* Pex1 is linked to 125232913 [PEX6] (relation type not given).
* Pex7 is linked to Pex5 (relation type not given).
* Pex5 is linked to Pex14 (relation type not given).
* Pex13 is linked to Pex14 (relation type not given).

[Genes]
* Pex16 (125241615): peroxisomal membrane protein PEX16 [K13335]
* Pex3 (125235789): peroxisomal biogenesis factor 3 [K13336]
* Pmp70 (125226190): ATP-binding cassette sub-family D member 3 [K05677; EC 7.6.2.4]
* Pex1 (125227084): peroxisome biogenesis factor 1-like [K13338; EC 3.6.4.-]
* 125232913: peroxisome biogenesis protein 6 [K13339; EC 3.6.4.-]
* Pex7 (125226661): peroxisomal targeting signal 2 receptor isoform X1 [K13341]
* Pex5 (125227909): peroxisomal targeting signal 1 receptor [K13342]
* Pex14 (125230256): peroxisomal membrane protein PEX14 isoform X1 [K13343]
* Pex13 (125237936): peroxisomal membrane protein PEX13 [K13344]
* Pex10 (125237954): peroxisome biogenesis factor 10 [K13346; EC 2.3.2.27]
* Pex2 (125226054): peroxisome biogenesis factor 2 [K06664; EC 2.3.2.27, 2.3.2.36]
* 125228363: PXMP2/4 family protein 3 [K13347]
* 125226365: mpv17-like protein 2 [K13348]
* 125227956: mpv17-like protein [K13348]
* 125231744: mpv17-like protein 2 [K13348]
* 125231745: mpv17-like protein 2 [K13348]
* 125238204: mpv17-like protein [K13348]
* Mpv17 (125241032): protein Mpv17 [K13348]
* 125232253: mpv17-like protein [K13349]
* Pex11ab (125234709): peroxisomal membrane protein 11B [K13352]
* 125242163: peroxisomal membrane protein 11C-like [K13353]
* 125242282: peroxisomal membrane protein 11C-like isoform X1 [K13353]
* PMP34 (125231572): peroxisomal membrane protein PMP34 [K13354]
* Hacl (125230822): 2-hydroxyacyl-CoA lyase 1 isoform X1 [K12261; EC 4.1.2.63]
* Amacr (125227107): alpha-methylacyl-CoA racemase [K01796; EC 5.1.99.4]
* 125234141: probable alpha-ketoglutarate-dependent hypophosphite dioxygenase isoform X1 [K00477; EC 1.14.11.18]
* 125225146: probable peroxisomal acyl-coenzyme A oxidase 1 [K00232; EC 1.3.3.6]
* 125225147: probable peroxisomal acyl-coenzyme A oxidase 1 isoform X1 [K00232; EC 1.3.3.6]
* 125225335: probable peroxisomal acyl-coenzyme A oxidase 1 isoform X1 [K00232; EC 1.3.3.6]
* 125225592: probable peroxisomal acyl-coenzyme A oxidase 1 [K00232; EC 1.3.3.6]
* Acox3 (125227872): peroxisomal acyl-coenzyme A oxidase 3 [K00232; EC 1.3.3.6]
* 125228263: peroxisomal acyl-coenzyme A oxidase 3 isoform X1 [K00232; EC 1.3.3.6]
* 125234388: peroxisomal multifunctional enzyme type 2-like [K12405; EC 1.1.1.-, 4.2.1.107, 4.2.1.119]
* 125230857: sterol carrier protein 2-like isoform X1 [K08764; EC 2.3.1.176]
* ScpX (125231135): sterol carrier protein 2 [K08764; EC 2.3.1.176]
* 125237221: delta(3,5)-Delta(2,4)-dienoyl-CoA isomerase, mitochondrial [K12663; EC 5.3.3.21]
* 125237309: ATP-binding cassette sub-family D member-like [K05676; EC 7.6.2.4]
* 125237548: ATP-binding cassette sub-family D member-like [K05676; EC 7.6.2.4]
* Acsl (125227247): long-chain-fatty-acid--CoA ligase 4 [K01897; EC 6.2.1.3]
* 125230837: long-chain-fatty-acid--CoA ligase 5 isoform X1 [K01897; EC 6.2.1.3]
* Dci (125232202): enoyl-CoA delta isomerase 2 [K13239; EC 5.3.3.8]
* 125225129: acyl-coenzyme A diphosphatase NUDT19-like [K13355; EC 3.6.1.77]
* CRAT (125227036): carnitine O-acetyltransferase-like [K00624; EC 2.3.1.7]
* Dhap-at (125232876): dihydroxyacetone phosphate acyltransferase isoform X1 [K00649; EC 2.3.1.42]
* Agps (125233285): alkyldihydroxyacetonephosphate synthase [K00803; EC 2.5.1.26]
* 125227810: LOW QUALITY PROTEIN: putative fatty acyl-CoA reductase CG5065 [K13356; EC 1.2.1.84]
* 125229215: putative fatty acyl-CoA reductase CG5065 [K13356; EC 1.2.1.84]
* 125238484: putative fatty acyl-CoA reductase CG5065 [K13356; EC 1.2.1.84]
* 125240226: putative fatty acyl-CoA reductase CG5065 [K13356; EC 1.2.1.84]
* 125240239: fatty acyl-CoA reductase wat-like [K13356; EC 1.2.1.84]
* 125240258: putative fatty acyl-CoA reductase CG5065 [K13356; EC 1.2.1.84]
* 125240273: putative fatty acyl-CoA reductase CG5065 [K13356; EC 1.2.1.84]
* 125240299: putative fatty acyl-CoA reductase CG5065 [K13356; EC 1.2.1.84]
* 125240317: fatty acyl-CoA reductase wat-like [K13356; EC 1.2.1.84]
* 125240328: putative fatty acyl-CoA reductase CG8306 [K13356; EC 1.2.1.84]
* 125240364: fatty acyl-CoA reductase wat-like [K13356; EC 1.2.1.84]
* 125240771: putative fatty acyl-CoA reductase CG5065 [K13356; EC 1.2.1.84]
* 125240796: putative fatty acyl-CoA reductase CG5065 isoform X1 [K13356; EC 1.2.1.84]
* Mk (125236301): mevalonate kinase [K00869; EC 2.7.1.36]
* Mpk (125233940): probable phosphomevalonate kinase [K13273; EC 2.7.4.2]
* Agxt (125230608): serine--pyruvate aminotransferase, mitochondrial [K00830; EC 2.6.1.44, 2.6.1.45, 2.6.1.51]
* 125237785: serine--pyruvate aminotransferase, mitochondrial-like isoform X1 [K00830; EC 2.6.1.44, 2.6.1.45, 2.6.1.51]
* 125237840: serine--pyruvate aminotransferase-like isoform X1 [K00830; EC 2.6.1.44, 2.6.1.45, 2.6.1.51]
* Daao2 (125233880): D-amino-acid oxidase-like [K00273; EC 1.4.3.3]
* Daao1 (125237190): D-aspartate oxidase isoform X1 [K00272; EC 1.4.3.1]
* Idh (125228307): isocitrate dehydrogenase [NADP] cytoplasmic [K00031; EC 1.1.1.42]
* 125240604: isocitrate dehydrogenase [NADP] cytoplasmic-like [K00031; EC 1.1.1.42]
* Hmgc (125225312): hydroxymethylglutaryl-CoA lyase, mitochondrial [K01640; EC 4.1.3.4]
* Hao (125240800): 2-Hydroxyacid oxidase 1 isoform X1 [K11517; EC 1.1.3.15]
* 125226129: catalase-like isoform X1 [K03781; EC 1.11.1.6]
* 125226260: catalase-like [K03781; EC 1.11.1.6]
* 125228083: catalase-like [K03781; EC 1.11.1.6]
* 125229822: catalase-like [K03781; EC 1.11.1.6]
* 125230339: peroxisomal catalase 1-like [K03781; EC 1.11.1.6]
* Cat (125241812): catalase [K03781; EC 1.11.1.6]
* 125242065: peroxisomal catalase 1-like [K03781; EC 1.11.1.6]
* 125242070: peroxisomal catalase 1-like [K03781; EC 1.11.1.6]
* Prx5 (125227639): peroxiredoxin-5, mitochondrial [K11187; EC 1.11.1.24]
* Sod1 (125229399): superoxide dismutase [Cu-Zn] isoform X1 [K04565; EC 1.15.1.1]
* 125230686: superoxide dismutase [Cu-Zn]-like [K04565; EC 1.15.1.1]
* Sod2 (125231407): superoxide dismutase [Mn], mitochondrial [K04564; EC 1.15.1.1]
* Jafrac1 (125241267): peroxiredoxin 1 [K13279; EC 1.11.1.24]
* 125226943: indole-3-acetaldehyde oxidase-like [K00106; EC 1.17.1.4, 1.17.3.2]
* Xdh2 (125229776): xanthine dehydrogenase-like [K00106; EC 1.17.1.4, 1.17.3.2]
* ry (125230683): xanthine dehydrogenase [K00106; EC 1.17.1.4, 1.17.3.2]
* 125235168: LOW QUALITY PROTEIN: indole-3-acetaldehyde oxidase-like [K00106; EC 1.17.1.4, 1.17.3.2]
* 125235179: LOW QUALITY PROTEIN: abscisic-aldehyde oxidase-like [K00106; EC 1.17.1.4, 1.17.3.2]
* 125235336: aldehyde oxidase 4-like isoform X1 [K00106; EC 1.17.1.4, 1.17.3.2]
* 125235386: indole-3-acetaldehyde oxidase-like isoform X1 [K00106; EC 1.17.1.4, 1.17.3.2]
* 125235387: xanthine dehydrogenase-like [K00106; EC 1.17.1.4, 1.17.3.2]
* 125235467: xanthine dehydrogenase/oxidase-like [K00106; EC 1.17.1.4, 1.17.3.2]
* 125235513: xanthine dehydrogenase-like [K00106; EC 1.17.1.4, 1.17.3.2]
* 125235516: indole-3-acetaldehyde oxidase-like [K00106; EC 1.17.1.4, 1.17.3.2]
* 125235543: aldehyde oxidase 1-like isoform X1 [K00106; EC 1.17.1.4, 1.17.3.2]
* 125235544: probable aldehyde oxidase 4 [K00106; EC 1.17.1.4, 1.17.3.2]
* 125235569: xanthine dehydrogenase-like [K00106; EC 1.17.1.4, 1.17.3.2]
* 125235570: xanthine dehydrogenase/oxidase-like [K00106; EC 1.17.1.4, 1.17.3.2]
* 125239740: xanthine dehydrogenase-like [K00106; EC 1.17.1.4, 1.17.3.2]
* Dhrs4 (125231829): tropinone reductase-like 3 [K11147; EC 1.1.-.-]

Name of this pathway: Peroxisome - Leguminivora glycinivorella (soybean pod borer)
KEGG pathway lgly04146
Class: Cellular Processes > Transport and catabolism

Peroxisomes are essential organelles that play a key role in redox signalling and lipid homeostasis. They contribute to many crucial metabolic processes such as fatty acid oxidation, biosynthesis of ether lipids and free radical detoxification. The biogenesis of peroxisomes starts with the early peroxins PEX3, PEX16 and PEX19 and proceeds via several steps. The import of membrane proteins into peroxisomes needs PEX19 for recognition, targeting and insertion via docking at PEX3. Matrix proteins in the cytosol are recognized by peroxisomal targeting signals (PTS) and transported to the docking complex at the peroxisomal membrane. Peroxisomes' deficiencies lead to severe and often fatal inherited peroxisomal disorders (PD). PDs are usually classified in two groups. The first group is disorders of peroxisome biogenesis which include Zellweger syndrome, and the second group is single peroxisomal enzyme deficiencies.
